EMBL GEMs Saccharopolyspora jiangxiensis CGMCC 4 3529: Glycine and Serine Metabolism
Organism: Saccharopolyspora jiangxiensis CGMCC 4 3529
11 reactions and 19 genes.
The model file names no subsystems; reactions are grouped by the subsystem or pathway that their identifiers have in BiGG, VMH, KEGG or MetaCyc, so a group may be only a fragment of its pathway.

reaction | equation | compartment | EC | gene rule | PMID
Alanine glyoxylate aminotransferase  irreversible | L-Alanine + Glyoxylate <=> Glycine + Pyruvate | cytosol | 2.6.1.44 | WP_093346777.1 | -
Glycine hydroxymethyltransferase, reversible | L-Serine + 5,6,7,8-Tetrahydrofolate <=> Glycine + H2O + 5,10-Methylenetetrahydrofolate | cytosol | 2.1.2.1 | WP_093345225.1 | -
Glycine C-acetyltransferase | Acetyl-CoA + Glycine <=> L-2-Amino-3-oxobutanoate + CoA | cytosol | 2.3.1.37 | WP_093356976.1 | -
D-serine dehydrogenase | NADP+ + D-Serine <=> 2-Aminomalonate semialdehyde + H+ + NADPH | cytosol | - | WP_093358616.1 | -
L-serine dehydrogenase | NADP+ + L-Serine <=> 2-Aminomalonate semialdehyde + H+ + NADPH | cytosol | 1.1.1.276 | WP_093354104.1 or WP_093358616.1 | -
Glycerate kinase | ATP + (R)-Glycerate => D-Glycerate 2-phosphate + ADP + H+ | cytosol | 2.7.1.31 | WP_093350957.1 | -
Phosphoglycerate dehydrogenase | 3-Phospho-D-glycerate + NAD+ => 3-Phosphohydroxypyruvate + H+ + NADH | cytosol | 1.1.1.95 | WP_093157053.1 or WP_093345436.1 or WP_093356636.1 or WP_093357531.1 | -
Phosphoserine transaminase | 3-Phosphohydroxypyruvate + L-Glutamate => 2-Oxoglutarate + O-Phospho-L-serine | cytosol | 2.6.1.52 | WP_093349970.1 | -
Phosphoserine phosphatase (L-serine) | H2O + O-Phospho-L-serine => Phosphate + L-Serine | cytosol | 3.1.3.3 | WP_093348922.1 or WP_093354061.1 | -
L-serine deaminase | L-Serine => Ammonium + Pyruvate | cytosol | 4.3.1.19 | WP_093347508.1 or WP_093352113.1 or WP_093356394.1 or WP_093356992.1 | -
L-threonine dehydrogenase | NAD+ + L-Threonine => L-2-Amino-3-oxobutanoate + H+ + NADH | cytosol | 1.1.1.103 | WP_093348095.1 or WP_093356978.1 | -

Genes: WP_093346777.1, WP_093358616.1, WP_093345225.1, WP_093356976.1, WP_093350957.1, WP_093354104.1, WP_093157053.1, WP_093345436.1, WP_093356636.1, WP_093357531.1, WP_093349970.1, WP_093348922.1, WP_093354061.1, WP_093347508.1, WP_093352113.1, WP_093356394.1, WP_093356992.1, WP_093348095.1, WP_093356978.1